Organism: Hordeum vulgare
Source: MapMan bin assignment (PLAZA 5.0)

Genes assigned to this bin (1):
- Horvu_MOREX_6H01G521200

MapMan bin: RNA processing > organelle machinery > pre-mRNA splicing > mitochondrial RNA splicing > group-II intron splicing > splicing factor (mTERF)
Identifier: 16.11.4.2.1.5
Parent bin: RNA processing > organelle machinery > pre-mRNA splicing > mitochondrial RNA splicing > group-II intron splicing
